Pathway: Fatty acid biosynthesis - Desulfuromonas soudanensis
KEGG pathway des00061
Organism: Desulfuromonas soudanensis (Prokaryotes > Bacteria > Thermodesulfobacteriota > Desulfuromonas)
Derived from the reference map by orthology, which does not show that the pathway is active here.
Class: Metabolism > Lipid metabolism

[Fatty acid biosynthesis, elongation (module M00083, complete in this genome)]
1. Acetyl-[acyl-carrier protein] + Malonyl-[acyl-carrier protein] => Acetoacetyl-[acp]. Acetyl-[acyl-carrier protein] + Malonyl-[acyl-carrier protein] <=> Acetoacetyl-[acp] + CO2 + Acyl-carrier protein (R04355, EC 2.3.1.179, 2.3.1.41). Catalysed by 3-oxoacyl-[acyl-carrier-protein] synthase I: DSOUD_1215; 3-oxoacyl-[acyl-carrier-protein] synthase II: DSOUD_1217, DSOUD_1228, DSOUD_1236, fabF (DSOUD_2030).
2. Acetoacetyl-[acp] <=> (3R)-3-Hydroxybutanoyl-[acyl-carrier protein]. (3R)-3-Hydroxybutanoyl-[acyl-carrier protein] + NADP+ <=> Acetoacetyl-[acp] + NADPH + H+ (R04533, EC 1.1.1.100). Catalysed by 3-oxoacyl-[acyl-carrier protein] reductase: DSOUD_1214, fabG (DSOUD_2032).
3. (3R)-3-Hydroxybutanoyl-[acyl-carrier protein] <=> But-2-enoyl-[acyl-carrier protein]. (3R)-3-Hydroxybutanoyl-[acyl-carrier protein] <=> But-2-enoyl-[acyl-carrier protein] + H2O (R04428, EC 4.2.1.59). Catalysed by 3-hydroxyacyl-[acyl-carrier-protein] dehydratase: DSOUD_1226, fabZ (DSOUD_1666).
4. But-2-enoyl-[acyl-carrier protein] <=> Butyryl-[acp]. Butyryl-[acp] + NAD+ <=> But-2-enoyl-[acyl-carrier protein] + NADH + H+ (R04429, EC 1.3.1.9). Catalysed by enoyl-[acyl-carrier protein] reductase I: fabI (DSOUD_2240). Alternatively: Butyryl-[acp] + NADP+ <=> But-2-enoyl-[acyl-carrier protein] + NADPH + H+ (R04430, EC 1.3.1.10). Catalysed by enoyl-[acyl-carrier protein] reductase I: fabI.
5. Butyryl-[acp] + Malonyl-[acyl-carrier protein] => 3-Oxohexanoyl-[acp]. Butyryl-[acp] + Malonyl-[acyl-carrier protein] <=> 3-Oxohexanoyl-[acp] + CO2 + Acyl-carrier protein (R04952, EC 2.3.1.179, 2.3.1.41). Catalysed by 3-oxoacyl-[acyl-carrier-protein] synthase I: DSOUD_1215; 3-oxoacyl-[acyl-carrier-protein] synthase II: DSOUD_1217, DSOUD_1228, DSOUD_1236, fabF.
6. 3-Oxohexanoyl-[acp] <=> (3R)-3-Hydroxyhexanoyl-[acyl-carrier protein]. (3R)-3-Hydroxyhexanoyl-[acyl-carrier protein] + NADP+ <=> 3-Oxohexanoyl-[acp] + NADPH + H+ (R04953, EC 1.1.1.100). Catalysed by 3-oxoacyl-[acyl-carrier protein] reductase: DSOUD_1214, fabG.
7. (3R)-3-Hydroxyhexanoyl-[acyl-carrier protein] <=> trans-Hex-2-enoyl-[acp]. (3R)-3-Hydroxyhexanoyl-[acyl-carrier protein] <=> trans-Hex-2-enoyl-[acp] + H2O (R04954, EC 4.2.1.59). Catalysed by 3-hydroxyacyl-[acyl-carrier-protein] dehydratase: DSOUD_1226, fabZ.
8. trans-Hex-2-enoyl-[acp] <=> Hexanoyl-[acp]. Hexanoyl-[acp] + NAD+ <=> trans-Hex-2-enoyl-[acp] + NADH + H+ (R04955, EC 1.3.1.9). Catalysed by enoyl-[acyl-carrier protein] reductase I: fabI. Alternatively: Hexanoyl-[acp] + NADP+ <=> trans-Hex-2-enoyl-[acp] + NADPH + H+ (R04956, EC 1.3.1.10). Catalysed by enoyl-[acyl-carrier protein] reductase I: fabI.
9. Hexanoyl-[acp] + Malonyl-[acyl-carrier protein] => 3-Oxooctanoyl-[acp]. Hexanoyl-[acp] + Malonyl-[acyl-carrier protein] <=> 3-Oxooctanoyl-[acp] + CO2 + Acyl-carrier protein (R04957, EC 2.3.1.179, 2.3.1.41). Catalysed by 3-oxoacyl-[acyl-carrier-protein] synthase I: DSOUD_1215; 3-oxoacyl-[acyl-carrier-protein] synthase II: DSOUD_1217, DSOUD_1228, DSOUD_1236, fabF.
10. 3-Oxooctanoyl-[acp] <=> (3R)-3-Hydroxyoctanoyl-[acyl-carrier protein]. (3R)-3-Hydroxyoctanoyl-[acyl-carrier protein] + NADP+ <=> 3-Oxooctanoyl-[acp] + NADPH + H+ (R04536, EC 1.1.1.100). Catalysed by 3-oxoacyl-[acyl-carrier protein] reductase: DSOUD_1214, fabG.
11. (3R)-3-Hydroxyoctanoyl-[acyl-carrier protein] <=> trans-Oct-2-enoyl-[acp]. (3R)-3-Hydroxyoctanoyl-[acyl-carrier protein] <=> trans-Oct-2-enoyl-[acp] + H2O (R04537, EC 4.2.1.59). Catalysed by 3-hydroxyacyl-[acyl-carrier-protein] dehydratase: DSOUD_1226, fabZ.
12. trans-Oct-2-enoyl-[acp] <=> Octanoyl-[acp]. Octanoyl-[acp] + NAD+ <=> trans-Oct-2-enoyl-[acp] + NADH + H+ (R04958, EC 1.3.1.9). Catalysed by enoyl-[acyl-carrier protein] reductase I: fabI. Alternatively: Octanoyl-[acp] + NADP+ <=> trans-Oct-2-enoyl-[acp] + NADPH + H+ (R04959, EC 1.3.1.10). Catalysed by enoyl-[acyl-carrier protein] reductase I: fabI.
13. Octanoyl-[acp] + Malonyl-[acyl-carrier protein] => 3-Oxodecanoyl-[acp]. Octanoyl-[acp] + Malonyl-[acyl-carrier protein] <=> 3-Oxodecanoyl-[acp] + CO2 + Acyl-carrier protein (R04960, EC 2.3.1.179, 2.3.1.41). Catalysed by 3-oxoacyl-[acyl-carrier-protein] synthase I: DSOUD_1215; 3-oxoacyl-[acyl-carrier-protein] synthase II: DSOUD_1217, DSOUD_1228, DSOUD_1236, fabF.
14. 3-Oxodecanoyl-[acp] <=> (3R)-3-Hydroxydecanoyl-[acyl-carrier protein]. (3R)-3-Hydroxydecanoyl-[acyl-carrier protein] + NADP+ <=> 3-Oxodecanoyl-[acp] + NADPH (R04534, EC 1.1.1.100). Catalysed by 3-oxoacyl-[acyl-carrier protein] reductase: DSOUD_1214, fabG.
15. (3R)-3-Hydroxydecanoyl-[acyl-carrier protein] <=> trans-Dec-2-enoyl-[acp]. (3R)-3-Hydroxydecanoyl-[acyl-carrier protein] <=> trans-Dec-2-enoyl-[acp] + H2O (R04535, EC 4.2.1.59). Catalysed by 3-hydroxyacyl-[acyl-carrier-protein] dehydratase: DSOUD_1226, fabZ.
16. trans-Dec-2-enoyl-[acp] <=> Decanoyl-[acp]. Decanoyl-[acp] + NAD+ <=> trans-Dec-2-enoyl-[acp] + NADH + H+ (R04961, EC 1.3.1.9). Catalysed by enoyl-[acyl-carrier protein] reductase I: fabI. Alternatively: Decanoyl-[acp] + NADP+ <=> trans-Dec-2-enoyl-[acp] + NADPH + H+ (R04962, EC 1.3.1.10). Catalysed by enoyl-[acyl-carrier protein] reductase I: fabI.
17. Decanoyl-[acp] + Malonyl-[acyl-carrier protein] => 3-Oxododecanoyl-[acp]. Decanoyl-[acp] + Malonyl-[acyl-carrier protein] <=> 3-Oxododecanoyl-[acp] + CO2 + Acyl-carrier protein (R04963, EC 2.3.1.179, 2.3.1.41). Catalysed by 3-oxoacyl-[acyl-carrier-protein] synthase I: DSOUD_1215; 3-oxoacyl-[acyl-carrier-protein] synthase II: DSOUD_1217, DSOUD_1228, DSOUD_1236, fabF.
18. 3-Oxododecanoyl-[acp] <=> (3R)-3-Hydroxydodecanoyl-[acyl-carrier protein]. (3R)-3-Hydroxydodecanoyl-[acyl-carrier protein] + NADP+ <=> 3-Oxododecanoyl-[acp] + NADPH + H+ (R04964, EC 1.1.1.100). Catalysed by 3-oxoacyl-[acyl-carrier protein] reductase: DSOUD_1214, fabG.
19. (3R)-3-Hydroxydodecanoyl-[acyl-carrier protein] <=> trans-Dodec-2-enoyl-[acp]. (3R)-3-Hydroxydodecanoyl-[acyl-carrier protein] <=> trans-Dodec-2-enoyl-[acp] + H2O (R04965, EC 4.2.1.59). Catalysed by 3-hydroxyacyl-[acyl-carrier-protein] dehydratase: DSOUD_1226, fabZ.
20. trans-Dodec-2-enoyl-[acp] <=> Dodecanoyl-[acyl-carrier protein]. Dodecanoyl-[acyl-carrier protein] + NAD+ <=> trans-Dodec-2-enoyl-[acp] + NADH + H+ (R04724, EC 1.3.1.9). Catalysed by enoyl-[acyl-carrier protein] reductase I: fabI. Alternatively: Dodecanoyl-[acyl-carrier protein] + NADP+ <=> trans-Dodec-2-enoyl-[acp] + NADPH + H+ (R04725, EC 1.3.1.10). Catalysed by enoyl-[acyl-carrier protein] reductase I: fabI.
21. Dodecanoyl-[acyl-carrier protein] + Malonyl-[acyl-carrier protein] => 3-Oxotetradecanoyl-[acp]. Dodecanoyl-[acyl-carrier protein] + Malonyl-[acyl-carrier protein] <=> 3-Oxotetradecanoyl-[acp] + CO2 + Acyl-carrier protein (R04726, EC 2.3.1.179, 2.3.1.41). Catalysed by 3-oxoacyl-[acyl-carrier-protein] synthase I: DSOUD_1215; 3-oxoacyl-[acyl-carrier-protein] synthase II: DSOUD_1217, DSOUD_1228, DSOUD_1236, fabF.
22. 3-Oxotetradecanoyl-[acp] <=> (3R)-3-Hydroxytetradecanoyl-[acyl-carrier protein]. (3R)-3-Hydroxytetradecanoyl-[acyl-carrier protein] + NADP+ <=> 3-Oxotetradecanoyl-[acp] + NADPH + H+ (R04566, EC 1.1.1.100). Catalysed by 3-oxoacyl-[acyl-carrier protein] reductase: DSOUD_1214, fabG.
23. (3R)-3-Hydroxytetradecanoyl-[acyl-carrier protein] <=> trans-Tetradec-2-enoyl-[acp]. (3R)-3-Hydroxytetradecanoyl-[acyl-carrier protein] <=> trans-Tetradec-2-enoyl-[acp] + H2O (R04568, EC 4.2.1.59). Catalysed by 3-hydroxyacyl-[acyl-carrier-protein] dehydratase: DSOUD_1226, fabZ.
24. trans-Tetradec-2-enoyl-[acp] <=> Tetradecanoyl-[acp]. Tetradecanoyl-[acp] + NAD+ <=> trans-Tetradec-2-enoyl-[acp] + NADH + H+ (R04966, EC 1.3.1.9). Catalysed by enoyl-[acyl-carrier protein] reductase I: fabI. Alternatively: Tetradecanoyl-[acp] + NADP+ <=> trans-Tetradec-2-enoyl-[acp] + NADPH + H+ (R04967, EC 1.3.1.10). Catalysed by enoyl-[acyl-carrier protein] reductase I: fabI.
25. Tetradecanoyl-[acp] + Malonyl-[acyl-carrier protein] => 3-Oxohexadecanoyl-[acp]. Tetradecanoyl-[acp] + Malonyl-[acyl-carrier protein] <=> 3-Oxohexadecanoyl-[acp] + CO2 + Acyl-carrier protein (R04968, EC 2.3.1.179, 2.3.1.41). Catalysed by 3-oxoacyl-[acyl-carrier-protein] synthase I: DSOUD_1215; 3-oxoacyl-[acyl-carrier-protein] synthase II: DSOUD_1217, DSOUD_1228, DSOUD_1236, fabF.
26. 3-Oxohexadecanoyl-[acp] <=> (3R)-3-Hydroxypalmitoyl-[acyl-carrier protein]. (3R)-3-Hydroxypalmitoyl-[acyl-carrier protein] + NADP+ <=> 3-Oxohexadecanoyl-[acp] + NADPH + H+ (R04543, EC 1.1.1.100). Catalysed by 3-oxoacyl-[acyl-carrier protein] reductase: DSOUD_1214, fabG.
27. (3R)-3-Hydroxypalmitoyl-[acyl-carrier protein] <=> trans-Hexadec-2-enoyl-[acp]. (3R)-3-Hydroxypalmitoyl-[acyl-carrier protein] <=> trans-Hexadec-2-enoyl-[acp] + H2O (R04544, EC 4.2.1.59). Catalysed by 3-hydroxyacyl-[acyl-carrier-protein] dehydratase: DSOUD_1226, fabZ.
28. trans-Hexadec-2-enoyl-[acp] <=> Hexadecanoyl-[acp]. Hexadecanoyl-[acp] + NAD+ <=> trans-Hexadec-2-enoyl-[acp] + NADH + H+ (R04969, EC 1.3.1.9). Catalysed by enoyl-[acyl-carrier protein] reductase I: fabI. Alternatively: Hexadecanoyl-[acp] + NADP+ <=> trans-Hexadec-2-enoyl-[acp] + NADPH + H+ (R04970, EC 1.3.1.10). Catalysed by enoyl-[acyl-carrier protein] reductase I: fabI.

[Fatty acid biosynthesis, initiation (module M00082, complete in this genome)]
1. Acetyl-CoA <=> Malonyl-CoA. ATP + Acetyl-CoA + HCO3- <=> ADP + Orthophosphate + Malonyl-CoA (R00742, EC 6.4.1.2). Catalysed by acetyl-CoA carboxylase, biotin carboxylase subunit: accC (DSOUD_2138); acetyl-CoA carboxylase carboxyl transferase subunit alpha: accA (DSOUD_1638); acetyl-CoA carboxylase carboxyl transferase subunit beta: accD (DSOUD_2810); acetyl-CoA carboxylase biotin carboxyl carrier protein: accB (DSOUD_2139).
2. Malonyl-CoA => Malonyl-[acyl-carrier protein]. Malonyl-CoA + Acyl-carrier protein <=> CoA + Malonyl-[acyl-carrier protein] (R01626, EC 2.3.1.39). Catalysed by [acyl-carrier-protein] S-malonyltransferase: DSOUD_0378, fabD (DSOUD_2033).
3. From the substrate of step 1: Acetyl-CoA => Acetyl-[acyl-carrier protein]. Reaction R01624. No gene is listed for this step.
4. Acetyl-[acyl-carrier protein] + Malonyl-[acyl-carrier protein] => Acetoacetyl-[acp]. Reaction R04355 (DSOUD_1215, DSOUD_1217, DSOUD_1228, DSOUD_1236, fabF), as in step 1 of module M00083.
Alternative to steps 3-4: Acetyl-CoA + Malonyl-[acyl-carrier protein] => Acetoacetyl-[acp]. Acetyl-CoA + Malonyl-[acyl-carrier protein] <=> Acetoacetyl-[acp] + CoA + CO2 (R10707, EC 2.3.1.180). Catalysed by 3-oxoacyl-[acyl-carrier-protein] synthase III: fabH-1 (DSOUD_0206), DSOUD_1244, fabH-2 (DSOUD_2034), DSOUD_2450.

[Further reactions]
Hexadecanoic acid => Palmitoyl-CoA. ATP + Hexadecanoic acid + CoA <=> AMP + Palmitoyl-CoA + Diphosphate (R01280, EC 6.2.1.3). Catalysed by long-chain-fatty-acid---CoA ligase: DSOUD_0318, DSOUD_0953, DSOUD_2009.
Acyl-[acyl-carrier protein] + Malonyl-[acyl-carrier protein] => 3-Oxoacyl-[acyl-carrier protein]. Acyl-[acyl-carrier protein] + Malonyl-[acyl-carrier protein] <=> 3-Oxoacyl-[acyl-carrier protein] + CO2 + Acyl-carrier protein (R02768, EC 2.3.1.179, 2.3.1.41). Catalysed by 3-oxoacyl-[acyl-carrier-protein] synthase I: DSOUD_1215; 3-oxoacyl-[acyl-carrier-protein] synthase II: DSOUD_1217, DSOUD_1228, DSOUD_1236, fabF.
3-Oxoacyl-[acyl-carrier protein] <=> (3R)-3-Hydroxyacyl-[acyl-carrier protein]. (3R)-3-Hydroxyacyl-[acyl-carrier protein] + NADP+ <=> 3-Oxoacyl-[acyl-carrier protein] + NADPH + H+ (R02767, EC 1.1.1.100). Catalysed by 3-oxoacyl-[acyl-carrier protein] reductase: DSOUD_1214, fabG.
(3R)-3-Hydroxyacyl-[acyl-carrier protein] <=> trans-2,3-Dehydroacyl-[acyl-carrier protein]. (3R)-3-Hydroxyacyl-[acyl-carrier protein] <=> trans-2,3-Dehydroacyl-[acyl-carrier protein] + H2O (R10208, EC 4.2.1.59). Catalysed by 3-hydroxyacyl-[acyl-carrier-protein] dehydratase: DSOUD_1226, fabZ.
trans-2,3-Dehydroacyl-[acyl-carrier protein] <=> Acyl-[acyl-carrier protein]. Acyl-[acyl-carrier protein] + NAD+ <=> trans-2,3-Dehydroacyl-[acyl-carrier protein] + NADH + H+ (R01403, EC 1.3.1.9). Catalysed by enoyl-[acyl-carrier protein] reductase I: fabI.
trans-2,3-Dehydroacyl-[acyl-carrier protein] <=> Acyl-[acyl-carrier protein]. Acyl-[acyl-carrier protein] + NADP+ <=> trans-2,3-Dehydroacyl-[acyl-carrier protein] + NADPH + H+ (R01404, EC 1.3.1.10). Catalysed by enoyl-[acyl-carrier protein] reductase I: fabI.
Hexadecanoyl-[acp] + Malonyl-[acyl-carrier protein] => 3-Oxostearoyl-[acp]. Hexadecanoyl-[acp] + Malonyl-[acyl-carrier protein] <=> 3-Oxostearoyl-[acp] + Acyl-carrier protein + CO2 (R07762, EC 2.3.1.179, 2.3.1.41). Catalysed by 3-oxoacyl-[acyl-carrier-protein] synthase I: DSOUD_1215; 3-oxoacyl-[acyl-carrier-protein] synthase II: DSOUD_1217, DSOUD_1228, DSOUD_1236, fabF.
3-Oxostearoyl-[acp] <=> (3R)-3-Hydroxyoctadecanoyl-[acyl-carrier protein]. 3-Oxostearoyl-[acp] + NADPH + H+ <=> (3R)-3-Hydroxyoctadecanoyl-[acyl-carrier protein] + NADP+ (R07763, EC 1.1.1.100). Catalysed by 3-oxoacyl-[acyl-carrier protein] reductase: DSOUD_1214, fabG.
(3R)-3-Hydroxyoctadecanoyl-[acyl-carrier protein] <=> (2E)-Octadecenoyl-[acp]. (3R)-3-Hydroxyoctadecanoyl-[acyl-carrier protein] <=> (2E)-Octadecenoyl-[acp] + H2O (R07764, EC 2.3.1.-, 4.2.1.-). Catalysed by 3-hydroxyacyl-[acyl-carrier-protein] dehydratase: DSOUD_1226, fabZ.
(2E)-Octadecenoyl-[acp] <=> Octadecanoyl-[acyl-carrier protein]. (2E)-Octadecenoyl-[acp] + NADH + H+ <=> Octadecanoyl-[acyl-carrier protein] + NAD+ (R07765, EC 1.3.1.9). Catalysed by enoyl-[acyl-carrier protein] reductase I: fabI.
Long-chain fatty acid => Long-chain acyl-CoA. ATP + Long-chain fatty acid + CoA <=> AMP + Diphosphate + Long-chain acyl-CoA (R00390, EC 6.2.1.3). Catalysed by long-chain-fatty-acid---CoA ligase: DSOUD_0318, DSOUD_0953, DSOUD_2009.

[Other genes on the map]
DSOUD_1218: acyl carrier protein [K02078]
acpP-1 (DSOUD_1235): acyl carrier protein [K02078]
DSOUD_1243: acyl carrier protein [K02078]
acpP-2 (DSOUD_2031): acyl carrier protein [K02078]

[Modules complete in this genome]
beta-Oxidation, acyl-CoA synthesis (M00086)
Fatty acid biosynthesis, initiation (M00082)
Fatty acid biosynthesis, elongation (M00083)
